One subsystem of EMBL GEMs Janibacter corallicola NBRC 107790, a genome-scale metabolic model of Janibacter corallicola NBRC 107790: 17 reactions and 16 genes.
The model file names no subsystems; reactions are grouped by the subsystem or pathway that their identifiers have in BiGG, VMH, KEGG or MetaCyc, so a group may be only a fragment of its pathway.

reaction | equation | compartment | EC | gene rule | PMID
Allantoate amidinohydrolase  reversible | Allantoate + H2O <-> (-)-Ureidoglycolate + Urea | cytosol | 3.5.3.4 | - | -
Phosphoribosylpyrophosphate synthetase | ATP + Alpha-D-Ribose 5-phosphate <-> AMP + H+ + 5-Phospho-alpha-D-ribose 1-diphosphate | cytosol | 2.7.6.1 | WP_068253064.1 | -
ATP phosphoribosyltransferase | ATP + 5-Phospho-alpha-D-ribose 1-diphosphate -> Diphosphate + 1-(5-Phosphoribosyl)-ATP | cytosol | 2.4.2.17 | WP_084342769.1 | -
Phosphoribosyl-ATP pyrophosphatase | H2O + 1-(5-Phosphoribosyl)-ATP -> H+ + Diphosphate + 1-(5-Phosphoribosyl)-AMP | cytosol | 3.6.1.31 | WP_068253859.1 | -
Phosphoribosyl-AMP cyclohydrolase | H2O + 1-(5-Phosphoribosyl)-AMP -> 1-(5-Phosphoribosyl)-5-[(5-phosphoribosylamino)methylideneamino]imidazole-4-carboxamide | cytosol | 3.5.4.19 | WP_068253871.1 | -
1-(5-phosphoribosyl)-5-[(5-phosphoribosylamino)methylideneamino)imidazole-4-carboxamide isomerase | 1-(5-Phosphoribosyl)-5-[(5-phosphoribosylamino)methylideneamino]imidazole-4-carboxamide <-> 5-[(5-phospho-1-deoxyribulos-1-ylamino)methylideneamino]-1-(5-phosphoribosyl)imidazole-4-carboxamide | cytosol | 5.3.1.16 | WP_084342934.1 | -
Imidazole-glycerol-3-phosphate synthase | L-Glutamine + 5-[(5-phospho-1-deoxyribulos-1-ylamino)methylideneamino]-1-(5-phosphoribosyl)imidazole-4-carboxamide -> 5-Amino-1-(5-Phospho-D-ribosyl)imidazole-4-carboxamide + D-erythro-1-(Imidazol-4-yl)glycerol 3-phosphate + L-Glutamate + H+ | cytosol | 4.1.3.- | WP_068253865.1 | -
Imidazoleglycerol-phosphate dehydratase | D-erythro-1-(Imidazol-4-yl)glycerol 3-phosphate -> H2O + 3-(Imidazol-4-yl)-2-oxopropyl phosphate | cytosol | 4.2.1.19 | WP_068256794.1 | -
Histidinol-phosphate transaminase | L-Glutamate + 3-(Imidazol-4-yl)-2-oxopropyl phosphate -> 2-Oxoglutarate + L-Histidinol phosphate | cytosol | 2.6.1.9 | WP_068255789.1 or WP_068256798.1 | -
Histidinol-phosphatase | H2O + L-Histidinol phosphate -> L-Histidinol + Phosphate | cytosol | 3.1.3.15 | WP_068254476.1 or WP_084342588.1 | -
Histidinol dehydrogenase | H2O + L-Histidinol + 2 Nicotinamide adenine dinucleotide -> 3 H+ + L-Histidine + 2 Nicotinamide adenine dinucleotide - reduced | cytosol | 1.1.1.23 | WP_068256801.1 | -
Histidase r | L-Histidine -> Ammonium + Urocanate | cytosol | 4.3.1.3 | WP_068249758.1 | -
Urocanase | H2O + Urocanate -> 4-Imidazolone-5-propanoate | cytosol | 4.2.1.49 | WP_068249760.1 | -
Imidazolonepropionase | H2O + 4-Imidazolone-5-propanoate -> H+ + N-Formimidoyl-L-glutamate | cytosol | 3.5.2.7 | WP_068249763.1 | -
Formimidoylglutamase | H+ + H2O + N-Formimidoyl-L-glutamate -> L-Glutamate + Formamide | cytosol | 3.5.3.8 | - | -
FORGLUIH | 2 H+ + H2O + N-Formimidoyl-L-glutamate -> Ammonia + N-Formyl-L-glutamate | cytosol | 3.5.3.13 | WP_068249762.1 | -
N-Formyl-L-glutamate amidohydrolase | H2O + N-Formyl-L-glutamate -> Formate + L-Glutamate + 2 H+ | cytosol | 3.5.1.68 | - | -

Genes: WP_084342769.1, WP_068249762.1, WP_068249758.1, WP_068256801.1, WP_068254476.1, WP_084342588.1, WP_068255789.1, WP_068256798.1, WP_068253865.1, WP_068256794.1, WP_068249763.1, WP_068253871.1, WP_068253859.1, WP_084342934.1, WP_068253064.1, WP_068249760.1

Subsystem: Histidine metabolism